MapMan bin: Protein homeostasis > protein quality control > mitochondrial Hsp70 chaperone system > nucleotide exchange factor (MGE)
Species: Secale cereale
Database: MapMan bin assignment (PLAZA 5.0)
Identifier: 19.1.3.3
Parent bin: Protein homeostasis > protein quality control > mitochondrial Hsp70 chaperone system

Genes assigned to this bin (1):
- GWHGASIY025780
